A KEGG organism pathway
Organism: Cellulomonas dongxiuzhuiae (Prokaryotes > Bacteria > Actinomycetota > Cellulomonas)
The steps and any description are KEGG's general ones. This genome's genes are matched to them by orthology.
Only part of this genome's gene assignments is listed here.

Reaction sequence 1 (genes listed for only part of it):
1. L-Aspartate => Iminoaspartate. L-Aspartate + Oxygen <=> Iminoaspartate + Hydrogen peroxide (R00481, EC 1.4.3.16). Catalysed by L-aspartate oxidase: KKR89_03180.
2. Iminoaspartate => Quinolinate. Quinolinate + 2 H2O + Orthophosphate <=> Iminoaspartate + Glycerone phosphate (R04292, EC 2.5.1.72). Catalysed by quinolinate synthase: nadA (KKR89_10570).
3. Quinolinate => Nicotinate D-ribonucleotide. Reaction R03348.
4. Nicotinate D-ribonucleotide <=> Deamino-NAD+. ATP + Nicotinate D-ribonucleotide <=> Diphosphate + Deamino-NAD+ (R03005, EC 2.7.7.18). Catalysed by nicotinate-nucleotide adenylyltransferase: nadD (KKR89_11410).
5. Deamino-NAD+ => NAD+. ATP + Deamino-NAD+ + L-Glutamine + H2O <=> AMP + Diphosphate + NAD+ + L-Glutamate (R00257, EC 6.3.5.1). Catalysed by NAD+ synthase (glutamine-hydrolysing): KKR89_08805.

Further reactions:
* Succinate semialdehyde => Succinate. Succinate semialdehyde + NAD+ + H2O <=> Succinate + NADH + H+ (R00713, EC 1.2.1.16). Catalysed by succinate-semialdehyde dehydrogenase / glutarate-semialdehyde dehydrogenase: KKR89_07445, KKR89_12795.
* Succinate semialdehyde => Succinate. Succinate semialdehyde + NADP+ + H2O <=> Succinate + NADPH + H+ (R00714, EC 1.2.1.16, 1.2.1.79). Catalysed by succinate-semialdehyde dehydrogenase / glutarate-semialdehyde dehydrogenase: KKR89_07445, KKR89_12795.
* Nicotinate D-ribonucleotide <=> Nicotinate. Nicotinate D-ribonucleotide + Diphosphate + ADP + Orthophosphate <=> Nicotinate + 5-Phospho-alpha-D-ribose 1-diphosphate + ATP + H2O + H+ (R01724, EC 6.3.4.21). Catalysed by nicotinate phosphoribosyltransferase: KKR89_06440.
* Nicotinate D-ribonucleotide => Nicotinate D-ribonucleoside. Nicotinate D-ribonucleotide + H2O <=> Nicotinate D-ribonucleoside + Orthophosphate (R03346, EC 3.1.3.5). Catalysed by 5'-nucleotidase: KKR89_14800.
* Nicotinate D-ribonucleoside <=> Nicotinate. Nicotinate D-ribonucleoside + Orthophosphate <=> Nicotinate + alpha-D-Ribose 1-phosphate + H+ (R02295, EC 2.4.2.1). Catalysed by purine-nucleoside phosphorylase: KKR89_05030.
* Deamino-NAD+ => Nicotinate D-ribonucleotide. Deamino-NAD+ + H2O <=> AMP + Nicotinate D-ribonucleotide (R03004, EC 3.6.1.22). Catalysed by NAD+ diphosphatase: nudC (KKR89_12385).
* Nicotinamide => Nicotinate. Nicotinamide + H2O <=> Nicotinate + Ammonia (R01268, EC 3.5.1.19). Catalysed by nicotinamidase/pyrazinamidase: KKR89_06585.
* NAD+ => Nicotinamide D-ribonucleotide. NAD+ + H2O <=> AMP + Nicotinamide D-ribonucleotide (R00103, EC 3.6.1.22). Catalysed by NAD+ diphosphatase: nudC.
* Nicotinamide D-ribonucleotide <=> NAD+. ATP + Nicotinamide D-ribonucleotide <=> Diphosphate + NAD+ (R00137, EC 2.7.7.18). Catalysed by nicotinate-nucleotide adenylyltransferase: nadD.
* NAD+ => NADP+. ATP + NAD+ <=> ADP + NADP+ (R00104, EC 2.7.1.23). Catalysed by NAD+ kinase: KKR89_08085.
* NAD+ => Nicotinamide. NAD+ + Histone N6-acetyl-L-lysine + H2O <=> Nicotinamide + Histone-L-lysine + O-Acetyl-ADP-ribose + H+ (R10633, EC 2.3.1.286). Catalysed by NAD-dependent protein deacetylase/lipoamidase: KKR89_15415.
* NAD+ => Nicotinamide. NAD+ + Protein N6-acetyl-L-lysine + H2O <=> Nicotinamide + Protein lysine + O-Acetyl-ADP-ribose + H+ (R10634, EC 2.3.1.286). Catalysed by NAD-dependent protein deacetylase/lipoamidase: KKR89_15415.
* NAD+ <=> NADP+. NADPH + NAD+ + H+ <=> NADP+ + NADH + H+ (R13176, EC 7.1.1.1). Catalysed by proton-translocating NAD(P)+ transhydrogenase subunit alpha: KKR89_04460; proton-translocating NAD(P)+ transhydrogenase subunit beta: pntB (KKR89_04465).
* Nicotinamide D-ribonucleotide => Nicotinate D-ribonucleotide. Nicotinamide D-ribonucleotide + H2O <=> Nicotinate D-ribonucleotide + Ammonia (R02322, EC 3.5.1.42). Catalysed by nicotinamide-nucleotide amidase: KKR89_07495.
* Nicotinamide D-ribonucleotide => Nicotinamide-beta-riboside. Nicotinamide D-ribonucleotide + H2O <=> Nicotinamide-beta-riboside + Orthophosphate (R02323, EC 3.1.3.5). Catalysed by 5'-nucleotidase: KKR89_14800.
* Nicotinamide-beta-riboside <=> Nicotinamide. Nicotinamide-beta-riboside + Orthophosphate <=> Nicotinamide + alpha-D-Ribose 1-phosphate (R02294, EC 2.4.2.1). Catalysed by purine-nucleoside phosphorylase: KKR89_05030.

This pathway is Nicotinate and nicotinamide metabolism - Cellulomonas dongxiuzhuiae.
KEGG pathway cdon00760
Class: Metabolism > Metabolism of cofactors and vitamins
